beta-Alanine metabolism - Leptopilina boulardi
KEGG pathway lbd00410
Organism: Leptopilina boulardi (Eukaryotes > Animals > Insects > Hymenoptera)
The steps and any description are KEGG's general ones. This genome's genes are matched to them by orthology.
Only part of this genome's gene assignments is listed here.
Class: Metabolism > Metabolism of other amino acids

Malonate semialdehyde pathway, propanoyl-CoA => acetyl-CoA (module M00013, complete in this genome):
Step 1: Propanoyl-CoA <=> Propenoyl-CoA. Electron-transferring flavoprotein + Propanoyl-CoA <=> Reduced electron-transferring flavoprotein + Propenoyl-CoA (R04432, EC 1.3.8.1). Catalysed by butyryl-CoA dehydrogenase: Arc42 (127284767). Alternatively: Propanoyl-CoA + Oxygen <=> Propenoyl-CoA + Hydrogen peroxide (R12356, EC 1.3.3.6). Catalysed by acyl-CoA oxidase: 127287327.
Step 2: Propenoyl-CoA <=> 3-Hydroxypropionyl-CoA. 3-Hydroxypropionyl-CoA <=> Propenoyl-CoA + H2O (R03045, EC 4.2.1.17). Catalysed by enoyl-CoA hydratase: Echs1 (127285767); enoyl-CoA hydratase / long-chain 3-hydroxyacyl-CoA dehydrogenase: Mtpalpha (127283650).
Step 3: 3-Hydroxypropionyl-CoA <=> 3-Hydroxypropanoate. 3-Hydroxypropanoate + CoA <=> 3-Hydroxypropionyl-CoA + H2O (R03158, EC 3.1.2.4). Catalysed by 3-hydroxyisobutyryl-CoA hydrolase: 127280304.
Step 4: 3-Hydroxypropanoate <=> 3-Oxopropanoate. 3-Hydroxypropanoate + NAD+ <=> 3-Oxopropanoate + NADH + H+ (R01608, EC 1.1.1.59). Catalysed by 3-hydroxyisobutyrate/3-hydroxypropionate dehydrogenase: 127276670.
Step 5: 3-Oxopropanoate => Acetyl-CoA. 3-Oxopropanoate + CoA + NAD+ <=> Acetyl-CoA + CO2 + NADH + H+ (R00705, EC 1.2.1.18, 1.2.1.27). Catalysed by malonate-semialdehyde dehydrogenase (acetylating) / methylmalonate-semialdehyde dehydrogenase: 127291501. Alternatively: 3-Oxopropanoate + CoA + NADP+ <=> Acetyl-CoA + CO2 + NADPH + H+ (R00706, EC 1.2.1.18). Catalysed by malonate-semialdehyde dehydrogenase (acetylating) / methylmalonate-semialdehyde dehydrogenase: 127291501.

Pyrimidine degradation, uracil => beta-alanine, thymine => 3-aminoisobutanoate (module M00046, complete in this genome):
Step 1: Uracil <=> 5,6-Dihydrouracil. 5,6-Dihydrouracil + NADP+ <=> Uracil + NADPH + H+ (R00978, EC 1.3.1.2). Catalysed by dihydropyrimidine dehydrogenase (NADP+): su(r) (127291377).
Step 2: 5,6-Dihydrouracil <=> 3-Ureidopropionate. 5,6-Dihydrouracil + H2O <=> 3-Ureidopropionate (R02269, EC 3.5.2.2). Catalysed by dihydropyrimidinase: CRMP (127277706).
Step 3: 3-Ureidopropionate <=> beta-Alanine. 3-Ureidopropionate + H2O <=> beta-Alanine + CO2 + Ammonia (R00905, EC 3.5.1.6). Catalysed by beta-ureidopropionase: pyd3 (127280561).
Step 4: New starting compound: Thymine => (R)-5,6-Dihydrothymine. (R)-5,6-Dihydrothymine + NADP+ <=> Thymine + NADPH + H+ (R01415, EC 1.3.1.2). Catalysed by dihydropyrimidine dehydrogenase (NADP+): su(r).
Step 5: (R)-5,6-Dihydrothymine => (R)-3-Ureidoisobutyrate. (R)-5,6-Dihydrothymine + H2O <=> (R)-3-Ureidoisobutyrate (R03055, EC 3.5.2.2). Catalysed by dihydropyrimidinase: CRMP.
Step 6: (R)-3-Ureidoisobutyrate => (R)-3-Amino-2-methylpropanoate. (R)-3-Ureidoisobutyrate + H2O <=> (R)-3-Amino-2-methylpropanoate + CO2 + Ammonia (R04666, EC 3.5.1.6). Catalysed by beta-ureidopropionase: pyd3.

Further reactions:
* beta-Alanine <=> 3-Oxopropanoate. beta-Alanine + 2-Oxoglutarate <=> 3-Oxopropanoate + L-Glutamate (R00908, EC 2.6.1.19). Catalysed by 4-aminobutyrate aminotransferase / (S)-3-amino-2-methylpropionate transaminase: 127289141.
* L-Aspartate => beta-Alanine. L-Aspartate <=> beta-Alanine + CO2 (R00489, EC 4.1.1.11, 4.1.1.15). Catalysed by glutamate decarboxylase: Gad1 (127279846); sulfinoalanine decarboxylase / aspartate 1-decarboxylase: black (127277904).
* Malonyl-CoA => Acetyl-CoA. Malonyl-CoA <=> Acetyl-CoA + CO2 (R00233, EC 4.1.1.9). Catalysed by malonyl-CoA decarboxylase: 127278838.
* Spermine => Spermidine + 3-Aminopropanal. Spermine + Oxygen + H2O <=> Spermidine + 3-Aminopropanal + Hydrogen peroxide (R09076, EC 1.5.3.16). Catalysed by spermine oxidase: 127280084.
* 3-Aminopropanal => beta-Alanine. 3-Aminopropanal + NAD+ + H2O <=> beta-Alanine + NADH + H+ (R00904, EC 1.2.1.3, 1.2.1.5). Catalysed by aldehyde dehydrogenase (NAD+): Aldh (127285881), 127287725, 127287726; aldehyde dehydrogenase (NAD(P)+): Aldh-III (127277297); aldehyde dehydrogenase family 7 member A1: Aldh7A1 (127286029).
* 4-Aminobutyraldehyde => 4-Aminobutanoate. 4-Aminobutyraldehyde + NAD+ + H2O <=> 4-Aminobutanoate + NADH + H+ (R02549, EC 1.2.1.3). Catalysed by aldehyde dehydrogenase (NAD+): Aldh, 127287725, 127287726; aldehyde dehydrogenase family 7 member A1: Aldh7A1.

Modules complete in this genome:
* Pyrimidine degradation, uracil => beta-alanine, thymine => 3-aminoisobutanoate (M00046)
* Malonate semialdehyde pathway, propanoyl-CoA => acetyl-CoA (M00013)
